# Protein biosynthesis > ribosome biogenesis > small ribosomal subunit (SSU) > SSU processome > pre-40S ribosomal subunit nuclear assembly > UtpB module

Organism: Populus trichocarpa
Source: MapMan bin assignment (PLAZA 5.0)

Protein biosynthesis > ribosome biogenesis > small ribosomal subunit (SSU) > SSU processome > pre-40S ribosomal subunit nuclear assembly > UtpB module > assembly factor (UTP18) (1):
- LOC7476885 (U3 small nucleolar RNA-associated protein 18 homolog)

Protein biosynthesis > ribosome biogenesis > small ribosomal subunit (SSU) > SSU processome > pre-40S ribosomal subunit nuclear assembly > UtpB module > assembly factor (UTP21) (2):
- LOC7487225 (U3 small nucleolar RNA-associated protein 21 homolog)
- Potri.018G148066

Protein biosynthesis > ribosome biogenesis > small ribosomal subunit (SSU) > SSU processome > pre-40S ribosomal subunit nuclear assembly > UtpB module > assembly factor (UTP12) (1):
- LOC18100122 (uncharacterized LOC18100122)

Protein biosynthesis > ribosome biogenesis > small ribosomal subunit (SSU) > SSU processome > pre-40S ribosomal subunit nuclear assembly > UtpB module > assembly factor (TOZ) (2):
Potri.019G047300 LOC7493908

Protein biosynthesis > ribosome biogenesis > small ribosomal subunit (SSU) > SSU processome > pre-40S ribosomal subunit nuclear assembly > UtpB module > assembly factor (PWP2/UTP1) (2):
LOC7475720, LOC7478120

Protein biosynthesis > ribosome biogenesis > small ribosomal subunit (SSU) > SSU processome > pre-40S ribosomal subunit nuclear assembly > UtpB module > assembly factor (UTP6) (1):
LOC7477962

Identifier: 17.1.3.2.1.3
Parent bin: Protein biosynthesis > ribosome biogenesis > small ribosomal subunit (SSU) > SSU processome > pre-40S ribosomal subunit nuclear assembly
Child terms with annotated genes: Protein biosynthesis > ribosome biogenesis > small ribosomal subunit (SSU) > SSU processome > pre-40S ribosomal subunit nuclear assembly > UtpB module > assembly factor (UTP18) (1); Protein biosynthesis > ribosome biogenesis > small ribosomal subunit (SSU) > SSU processome > pre-40S ribosomal subunit nuclear assembly > UtpB module > assembly factor (UTP21) (2); Protein biosynthesis > ribosome biogenesis > small ribosomal subunit (SSU) > SSU processome > pre-40S ribosomal subunit nuclear assembly > UtpB module > assembly factor (UTP12) (1); Protein biosynthesis > ribosome biogenesis > small ribosomal subunit (SSU) > SSU processome > pre-40S ribosomal subunit nuclear assembly > UtpB module > assembly factor (TOZ) (2); Protein biosynthesis > ribosome biogenesis > small ribosomal subunit (SSU) > SSU processome > pre-40S ribosomal subunit nuclear assembly > UtpB module > assembly factor (PWP2/UTP1) (2); Protein biosynthesis > ribosome biogenesis > small ribosomal subunit (SSU) > SSU processome > pre-40S ribosomal subunit nuclear assembly > UtpB module > assembly factor (UTP6) (1)
